One subsystem of AGORA2 Stenotrophomonas rhizophila PCA13, a genome-scale metabolic model of Stenotrophomonas rhizophila PCA13, version 2.01: 6 reactions and 11 genes.

1. arabinose-5-phosphate isomerase, EC 5.3.1.13
   D-ribulose 5-phosphate(2-) ⇌ D-Arabinose 5-phosphate  (cytosol)
   Genes: (g.245260.CDS.2359 or g.245260.CDS.2222) or g.245260.CDS.3946
   MetaNetX MNXR300

2. 2-dehydro-3-deoxygluconokinase, EC 2.7.1.178, 2.7.1.45
   2-Dehydro-3-deoxy-D-gluconate + ATP → 2-Dehydro-3-deoxy-D-gluconate 6-phosphate + ADP + proton  (cytosol)
   Genes: g.245260.CDS.3702 or g.245260.CDS.3068

3. D ribose aldose ketose isomerase
   D-ribose ⇌ D-ribulose  (cytosol)
   Genes: g.245260.CDS.1275
   MetaNetX MNXR71594

4. ATP:D-ribulose-5-phosphate 1-phosphotransferase, EC 2.7.1.19
   ATP + D-ribulose 5-phosphate(2-) ⇌ ADP + proton + D-Ribulose 1,5-bisphosphate  (cytosol)
   Genes: g.245260.CDS.3966
   MetaNetX MNXR8268

5. UDPglucoseNAD+ oxidoreductase, EC 1.1.1.22
   Water + 2 Nicotinamide adenine dinucleotide + UDPglucose ⇌ 3 proton + 2 Nicotinamide adenine dinucleotide - reduced + UDP-D-glucuronate  (cytosol)
   Genes: g.245260.CDS.2738 or g.245260.CDS.1431
   MetaNetX MNXR70030

6. xylose isomerase, EC 5.3.1.5
   aldehydo-D-xylose ⇌ D-xylulose  (cytosol)
   Genes: g.245260.CDS.1047 or g.245260.CDS.2860
   MetaNetX MNXR93714

Subsystem: Pentose and glucuronate interconversions